EMBL GEMs Pseudonocardia oroxyli CGMCC 4 3143: Alternate Carbon Metabolism
Organism: Pseudonocardia oroxyli CGMCC 4 3143
92 reactions and 107 genes.
The model file names no subsystems; reactions are grouped by the subsystem or pathway that their identifiers have in BiGG, VMH, KEGG or MetaCyc, so a group may be only a fragment of its pathway.

1. S-Propane-1,2-diol facilitated transport
   (S)-Propane-1,2-diol [extracellular space] <=> (S)-Propane-1,2-diol [cytosol]
   Genes: WP_093088392.1

2. Lacaldehyde reductase (S-propane-1,2-diol forming), EC 1.1.1.77
   H+ + L-Lactaldehyde + NADH <=> (S)-Propane-1,2-diol + NAD+  (cytosol)
   Genes: WP_093085049.1

3. Propanediol dehydratase, EC 4.2.1.28
   (S)-Propane-1,2-diol => H2O + Propanal  (cytosol)
   Genes: WP_093082154.1 and WP_093082158.1 and WP_093082163.1

4. Aldehyde dehydrogenase (propanal, NADP)
   H2O + NADP+ + Propanal => 2 H+ + NADPH + Propionate (n-C3:0)  (cytosol)
   Genes: WP_093083093.1

5. Acetate-CoA ligase (ADP-forming), EC 6.2.1.13
   ATP + CoA + Propionate (n-C3:0) => ADP + Phosphate + Propanoyl-CoA  (cytosol)
   Genes: WP_093083447.1

6. 2hh24dd hydratase
   H2O + 2-Hydroxyhepta-2-4-dienedioate => 2,4-Dihydroxyhept-2-enedioate  (cytosol)
   Genes: WP_093086803.1 or WP_093089544.1

7. 2,4-dihydroxyhept-2-ene-1,7-dioic acid aldolase, EC 4.1.2.52
   2,4-Dihydroxyhept-2-enedioate => Pyruvate + Succinic semialdehyde  (cytosol)
   Genes: WP_093085167.1

8. 3-hydroxycinnamate hydroxylase, EC 1.14.13.127
   3-hydroxycinnamic acid + H+ + NADH + O2 => 2,3-dihydroxicinnamic acid + H2O + NAD+  (cytosol)
   Genes: WP_093089525.1

9. 2,3-dihydroxycinnamate 1,2-dioxygenase, EC 1.13.11.16
   2,3-dihydroxicinnamic acid + O2 => H+ + 2-hydroxy-6-ketononatrienedioate  (cytosol)
   Genes: WP_093089542.1

10. 2-hydroxy-6-ketononotrienedioate hydrolase, EC 3.7.1.14
   H2O + 2-hydroxy-6-ketononatrienedioate => Fumarate + H+ + 2-Oxopent-4-enoate  (cytosol)
   Genes: WP_093075926.1

11. 2-oxopent-4-enoate hydratase, EC 4.2.1.80
   H2O + 2-Oxopent-4-enoate => 4-Hydroxy-2-oxopentanoate  (cytosol)
   Genes: WP_093089544.1 or WP_093089780.1

12. 3-(3-hydroxy-phenyl)propionate hydroxylase, EC 1.14.13.127
   3-(3-hydroxy-phenyl)propionate + H+ + NADH + O2 => 3-(2,3-Dihydroxyphenyl)propanoate + H2O + NAD+  (cytosol)
   Genes: WP_093089525.1

13. 2,3-dihydroxypheylpropionate 1,2-dioxygenase, EC 1.13.11.16
   3-(2,3-Dihydroxyphenyl)propanoate + O2 => H+ + 2-Hydroxy-6-oxonona-2,4-diene-1,9-dioate  (cytosol)
   Genes: WP_093089542.1

14. 2-hydroxy-6-ketonona-2,4-dienedioic acid hydrolase, EC 3.7.1.14
   H2O + 2-Hydroxy-6-oxonona-2,4-diene-1,9-dioate => H+ + 2-Oxopent-4-enoate + Succinate  (cytosol)
   Genes: WP_093075926.1

15. 3-oxoacid CoA-transferase (Succinyl-CoA: 3-methylbutanoate)
   Succinyl-CoA + 3-Methylbutanoic acid <=> Succinate + Isovaleryl-CoA  (cytosol)
   Genes: WP_093087194.1

16. 4-methyl-2-oxopentaoate dehydrogenase (ferredoxin)
   4-Methyl-2-oxopentanoate + CoA + Ferredoxin (oxidized form 4:2) <=> CO2 + H+ + Isovaleryl-CoA + Ferredoxin (reduced form 4:2)  (cytosol)

17. 3-methyl-2-oxopentanoate dehydrogenase (ferredoxin)
   (S)-3-Methyl-2-oxopentanoate + CoA + Ferredoxin (oxidized form 4:2) <=> CO2 + H+ + 2-Methylbutanoyl-CoA + Ferredoxin (reduced form 4:2)  (cytosol)

18. 5-dehydro-D-gluconate reductase, EC 1.1.1.69
   5-Dehydro-D-gluconate + H+ + NADPH <=> D-Gluconate + NADP+  (cytosol)
   Genes: WP_093085868.1 or WP_093088630.1

19. Gluconokinase, EC 2.7.1.12
   ATP + D-Gluconate => 6-Phospho-D-gluconate + ADP + H+  (cytosol)
   Genes: WP_093087894.1

20. Adenosine hydrolase, EC 3.2.2.8
   Adenosine + H2O => Adenine + D-Ribose  (cytosol)
   Genes: WP_093078908.1

21. Ribokinase, EC 2.7.1.15
   ATP + D-Ribose => ADP + H+ + Alpha-D-Ribose 5-phosphate  (cytosol)
   Genes: WP_093085623.1

22. N-acetylglucosamine-6-phosphate deacetylase, EC 3.5.1.25
   N-Acetyl-D-glucosamine 6-phosphate + H2O => Acetate + D-Glucosamine 6-phosphate  (cytosol)
   Genes: WP_093078475.1

23. Alcohol dehydrogenase (methanol), EC 1.1.1.244
   Methanol + NAD+ <=> Formaldehyde + H+ + NADH  (cytosol)
   Genes: WP_093077342.1

24. Alcohol dehydrogenase (glycerol), EC 1.1.1.72
   D-Glyceraldehyde + H+ + NADH <=> Glycerol + NAD+  (cytosol)
   Genes: WP_093076358.1 or WP_093087742.1

25. Glycerol kinase, EC 2.7.1.30
   ATP + Glycerol => ADP + Glycerol 3-phosphate + H+  (cytosol)
   Genes: WP_093088390.1 or WP_093088398.1

26. Alcohol dehydrogenase (butanol), EC 1.1.1, 1.1.1.-
   NAD+ + Butanol <=> Butanal + H+ + NADH  (cytosol)
   Genes: WP_093076358.1 or WP_093077342.1

27. Aldehyde dehydrogenase (butanal, NAD)
   Butanal + H2O + NAD+ => Butyrate (n-C4:0) + 2 H+ + NADH  (cytosol)
   Genes: WP_093087679.1

28. Aldehyde dehydrogenase (phenylacetaldehyde, NAD), EC 1.2.1.5
   H2O + NAD+ + Phenylacetaldehyde <=> 2 H+ + NADH + Phenylacetic acid  (cytosol)
   Genes: WP_093086050.1

29. Phenylacetate-CoA ligase, EC 6.2.1.30
   ATP + CoA + Phenylacetic acid => AMP + Phenylacetyl-CoA + Diphosphate  (cytosol)
   Genes: WP_093076163.1 or WP_093088176.1

30. Ring 1,2-phenylacetyl-CoA epoxidase (NADPH)
   H+ + NADPH + O2 + Phenylacetyl-CoA => H2O + NADP+ + Ring 1,2-epoxyphenylacetyl-CoA  (cytosol)
   Genes: WP_093075897.1 and WP_093075900.1 and WP_093075902.1 and WP_093075905.1 and WP_093075908.1

31. Ring 1,2-epoxyphenylacetyl-CoA isomerase (oxepin-CoA forming)
   Ring 1,2-epoxyphenylacetyl-CoA <=> 2-oxepin-2(3H)-ylideneacetyl-CoA  (cytosol)
   Genes: WP_093078862.1

32. Oxepin-CoA hydrolase/ 3-oxo-5,6-dehydrosuberyl-CoA semialdehyde dehydrogenase (NADP+)
   2-oxepin-2(3H)-ylideneacetyl-CoA + 2 H2O + NADP+ => 3-oxo-5,6-dehydrosuberyl-CoA + 2 H+ + NADPH  (cytosol)
   Genes: WP_093075911.1

33. 3-oxo-5,6-dehydrosuberyl-CoA thiolase, EC 2.3.1.223
   3-oxo-5,6-dehydrosuberyl-CoA + CoA => 2,3-dehydroadipyl-CoA + Acetyl-CoA  (cytosol)
   Genes: WP_093078862.1 and WP_093088644.1

34. 2,3-dehydroadipyl-CoA hydratase, EC 4.2.1.17
   2,3-dehydroadipyl-CoA + H2O <=> (3S)-3-Hydroxyadipyl-CoA  (cytosol)
   Genes: WP_093078775.1 or WP_093086062.1 or WP_093086763.1 or WP_093089588.1

35. 3-hydroxyadipyl-CoA dehydrogenase (NAD+), EC 1.1.1.35
   (3S)-3-Hydroxyadipyl-CoA + NAD+ <=> H+ + NADH + 3-Oxoadipyl-CoA  (cytosol)

36. Arginine deiminase, EC 3.5.3.6
   L-Arginine + H2O => L-Citrulline + Ammonium  (cytosol)
   Genes: WP_093078174.1 or WP_093078177.1

37. 3,5-cyclic-nucleotide phosphodiesterase
   H2O + Cyclic diguanosine monophosphate => H+ + 5-Phosphoguanylyl(3->5)guanosine  (cytosol)
   Genes: WP_093076047.1 or WP_093079805.1 or WP_093086461.1 or WP_093088930.1 or WP_093089237.1

38. Cytidine hydrolase, EC 3.2.2.8
   Cytidine + H2O => Cytosine + D-Ribose  (cytosol)
   Genes: WP_093078908.1

39. D(-)-tartrate dehydratase, EC 4.2.1.81
   D-tartrate => H2O + Oxaloacetate  (cytosol)
   Genes: WP_093089139.1

40. Beta-fructofuranosidase, EC 3.2.1.26
   H2O + Sucrose 6-phosphate => D-Fructose + D-Glucose 6-phosphate  (cytosol)

41. Hexokinase (D-fructose:ATP), EC 2.7.1.4
   ATP + D-Fructose => ADP + D-Fructose 6-phosphate + H+  (cytosol)
   Genes: WP_093081509.1 or WP_093087472.1

42. Mannose-6-phosphate isomerase, EC 5.3.1.8
   D-Mannose 6-phosphate <=> D-Fructose 6-phosphate  (cytosol)
   Genes: WP_093085119.1 or WP_093087023.1

43. Xylose isomerase, EC 5.3.1.5
   D-Glucose <=> D-Fructose  (cytosol)
   Genes: WP_093078925.1

44. Phosphoglucomutase, EC 5.4.2.5
   D-Glucose 1-phosphate <=> D-Glucose 6-phosphate  (cytosol)
   Genes: WP_093078040.1 or WP_093082755.1 or WP_093087904.1

45. Alpha,alpha-trehalose-phosphate synthase (UDP-forming), EC 2.4.1.15
   D-Glucose 6-phosphate + UDPglucose => H+ + Alpha,alpha'-Trehalose 6-phosphate + UDP  (cytosol)
   Genes: WP_093083551.1

46. Trehalose-6-phosphate hydrolase, EC 3.2.1.93
   H2O + Alpha,alpha'-Trehalose 6-phosphate => D-Glucose 6-phosphate + D-Glucose  (cytosol)
   Genes: WP_093081850.1

47. Trehalose-phosphatase, EC 3.1.3.12
   H2O + Alpha,alpha'-Trehalose 6-phosphate => Phosphate + Trehalose  (cytosol)
   Genes: WP_093083008.1

48. Maltose trehalose isomerase, EC 5.4.99.16
   Trehalose <=> Maltose  (cytosol)
   Genes: WP_093081870.1 or WP_093081875.1

49. Amylomaltase (maltotriose), EC 2.4.1.25
   Maltose + Maltotriose => D-Glucose + Maltotetraose  (cytosol)
   Genes: WP_093084366.1

50. Amylomaltase (maltotetraose), EC 2.4.1.25
   Maltose + Maltotetraose => D-Glucose + Maltopentaose  (cytosol)
   Genes: WP_093084366.1

51. Amylomaltase (maltopentaose), EC 2.4.1.25
   Maltose + Maltopentaose => D-Glucose + Maltohexaose  (cytosol)
   Genes: WP_093084366.1

52. Amylomaltase (maltohexaose), EC 2.4.1.25
   Maltose + Maltohexaose => D-Glucose + Maltoheptaose  (cytosol)
   Genes: WP_093084366.1

53. Maltodextrin phosphorylase (maltopentaose), EC 2.4.1.1
   Maltopentaose + Phosphate <=> D-Glucose 1-phosphate + Maltotetraose  (cytosol)

54. Maltodextrin glucosidase (maltotetraose)
   H2O + Maltotetraose => D-Glucose + Maltotriose  (cytosol)

55. Maltooligosyltrehalose synthase (maltotetraose)
   Maltotetraose => Maltosyltrehalose  (cytosol)

56. Maltooligosyltrehalose trehalohydrolase (maltosyltrehalose)
   H2O + Maltosyltrehalose => Maltose + Trehalose  (cytosol)

57. Formyl-CoA Transferase, EC 2.8.3.16
   Formyl-CoA + Oxalate <=> Formate + Oxalyl-CoA  (cytosol)
   Genes: WP_093085203.1 or WP_093089748.1 or WP_093089767.1

58. Fructose-1-phosphate kinase, EC 2.7.1.56
   ATP + D-Fructose 1-phosphate => ADP + D-Fructose 1,6-bisphosphate + H+  (cytosol)
   Genes: WP_093083218.1

59. Galactarate dehydratase, EC 4.2.1.42
   D-Galactarate => 5-Dehydro-4-deoxy-D-glucarate + H2O  (cytosol)

60. 5-dehydro-4-deoxyglucarate aldolase, EC 4.1.2.20
   5-Dehydro-4-deoxy-D-glucarate => 2-Hydroxy-3-oxopropanoate + Pyruvate  (cytosol)
   Genes: WP_093085167.1

61. Hydroxypyruvate isomerase, EC 5.3.1.22
   Hydroxypyruvate <=> 2-Hydroxy-3-oxopropanoate  (cytosol)
   Genes: WP_093087697.1

62. Tartronate semialdehyde reductase, EC 1.1.1.60
   2-Hydroxy-3-oxopropanoate + H+ + NADH <=> (R)-Glycerate + NAD+  (cytosol)
   Genes: WP_093079450.1 or WP_093087694.1

63. Galactokinase, EC 2.7.1.6
   ATP + D-Galactose <=> ADP + Alpha-D-Galactose 1-phosphate + H+  (cytosol)
   Genes: WP_093078078.1

64. Galactitol-1-phosphate dehydrogenase, EC 1.1.1.251, 1.1.1.
   Galactitol 1-phosphate + NAD+ <=> H+ + NADH + D-Tagatose 6-phosphate  (cytosol)
   Genes: WP_093085124.1

65. Phosphofructokinase, EC 2.7.1.56
   ATP + D-Tagatose 6-phosphate => ADP + H+ + D-Tagatose 1,6-biphosphate  (cytosol)
   Genes: WP_093083218.1

66. Tagatose-bisphosphate aldolase, EC 4.1.2.40
   D-Tagatose 1,6-biphosphate <=> Dihydroxyacetone phosphate + Glyceraldehyde 3-phosphate  (cytosol)

67. Glucuronate isomerase (D-glucuronate), EC 5.3.1.12
   D-Glucuronate <=> D-Fructuronate  (cytosol)

68. Mannonate oxidoreductase, EC 1.1.1.57
   D-Mannonate + NAD+ <=> D-Fructuronate + H+ + NADH  (cytosol)
   Genes: WP_093078048.1

69. B-galactosidase, EC 3.2.1.23
   H2O + Lactose => D-Galactose + D-Glucose  (periplasm)

70. Lactaldehyde dehydrogenase, EC 1.2.1.22
   H2O + L-Lactaldehyde + NAD+ => 2 H+ + L-Lactate + NADH  (cytosol)
   Genes: WP_093083093.1 or WP_093085226.1 or WP_093087679.1 or WP_093087742.1

71. Malate decarboxylating oxidoreductase (decarboxylating), EC 1.1.1.83
   D-Malate + NAD+ => CO2 + NADH + Pyruvate  (cytosol)
   Genes: WP_093088749.1

72. Methylmalonyl-CoA mutase
   Succinyl-CoA => (S)-Methylmalonyl-CoA  (cytosol)
   Genes: WP_093081985.1

73. Methylmalonyl-CoA decarboxylase, EC 4.1.1.9
   H+ + (S)-Methylmalonyl-CoA => CO2 + Propanoyl-CoA  (cytosol)

74. Methylmalonyl-CoA epimerase, EC 5.1.99.1
   (R)-Methylmalonyl-CoA <=> (S)-Methylmalonyl-CoA  (cytosol)
   Genes: WP_093076882.1 or WP_093081906.1

75. Methylmalonyl-CoA mutase, EC 5.4.99.2
   Succinyl-CoA => (R)-Methylmalonyl-CoA  (cytosol)
   Genes: WP_093081985.1 or (WP_093074811.1 and WP_093074814.1)

76. D-mannonate hydrolyase, EC 4.2.1.8
   D-Mannonate => 2-Dehydro-3-deoxy-D-gluconate + H2O  (cytosol)

77. Phosphoglycolate phosphatase, EC 3.1.3.18
   2-Phosphoglycolate + H2O => Glycolate + Phosphate  (cytosol)
   Genes: WP_093075792.1 or WP_093083377.1 or WP_093084068.1 or WP_093087904.1 or WP_093089468.1

78. Glycolate oxidase
   Glycolate + Ubiquinone-8 => Glyoxylate + Ubiquinol-8  (cytosol)
   Genes: WP_093089220.1 or (WP_093079728.1 and WP_093079732.1 and WP_093079736.1)

79. Glycolate oxidase
   Glycolate + Menaquinone 8 => Glyoxylate + Menaquinol 8  (cytosol)
   Genes: WP_093089220.1 or (WP_093079728.1 and WP_093079732.1 and WP_093079736.1)

80. Glycolate oxidase
   2-Demethylmenaquinone 8 + Glycolate => 2-Demethylmenaquinol 8 + Glyoxylate  (cytosol)
   Genes: WP_093089220.1 or (WP_093079728.1 and WP_093079732.1 and WP_093079736.1)

81. Phosphomannomutase, EC 5.4.2.8
   D-Mannose 1-phosphate <=> D-Mannose 6-phosphate  (cytosol)
   Genes: WP_093077074.1 or WP_093077299.1 or WP_093087366.1

82. Mannose 6-phosphate phosphatase
   H2O + D-Mannose 6-phosphate => D-Mannose + Phosphate  (cytosol)
   Genes: WP_093086264.1

83. Hexokinase (D-mannose:ATP), EC 2.7.1.7
   ATP + D-Mannose => ADP + H+ + D-Mannose 6-phosphate  (cytosol)

84. Phosphopentomutase 2 (deoxyribose), EC 5.4.2.7
   2-Deoxy-D-ribose 1-phosphate <=> 2-Deoxy-D-ribose 5-phosphate  (cytosol)

85. Deoxyribose-phosphate aldolase, EC 4.1.2.4
   2-Deoxy-D-ribose 5-phosphate => Acetaldehyde + Glyceraldehyde 3-phosphate  (cytosol)
   Genes: WP_093075132.1

86. Aldehyde dehydrogenase (acetaldehyde, NAD), EC 1.2.1.5
   Acetaldehyde + H2O + NAD+ => Acetate + 2 H+ + NADH  (cytosol)
   Genes: WP_093076591.1 or WP_093083093.1 or WP_093085226.1 or WP_093085283.1 or WP_093087679.1 or WP_093089902.1 or (WP_093085283.1 and WP_093089902.1)

87. Aldehyde dehydrogenase (acetaldehyde, NADP), EC 1.2.1.5
   Acetaldehyde + H2O + NADP+ => Acetate + 2 H+ + NADPH  (cytosol)
   Genes: WP_093083093.1

88. Taurine dioxygenase, EC 1.14.11.17
   2-Oxoglutarate + O2 + Taurine => Aminoacetaldehyde + CO2 + H+ + Sulfite + Succinate  (cytosol)
   Genes: WP_093078841.1 or WP_093087775.1

89. UDPglucose 4-epimerase, EC 5.1.3.2
   UDPglucose <=> UDPgalactose  (cytosol)
   Genes: WP_093077392.1 or WP_093077672.1 or WP_093080509.1 or WP_093089143.1 or WP_093089179.1 or WP_093089226.1 or WP_093089618.1

90. Uridine hydrolase, EC 3.2.2.3
   H2O + Uridine => D-Ribose + Uracil  (cytosol)
   Genes: WP_093078908.1

91. Xylose isomerase, EC 5.3.1.5
   D-Xylose <=> D-Xylulose  (cytosol)
   Genes: WP_093078925.1

92. Xylulokinase, EC 2.7.1.17
   ATP + D-Xylulose => ADP + H+ + D-Xylulose 5-phosphate  (cytosol)
   Genes: WP_093088705.1